# Vancomycin resistance - Candidatus Blochmanniella vafra
KEGG pathway bva01502
Organism: Candidatus Blochmanniella vafra (Prokaryotes > Bacteria > Enterobacteria > Blochmanniella)
Projected from a reference pathway through KEGG orthologs, so not all of it need apply to this organism.
Class: Human Diseases > Drug resistance: antimicrobial

Vancomycin (VCM) is a glycopeptide antibiotic agent that inhibits the synthesis of peptidolgycan in the production of bacterial cell walls. It is active in most Gram-positive bacteria and acts by binding to the D-Ala-D-Ala C-terminus of pentapeptide, thus blocking the addition of subunits to the peptidoglycan backbone. The resistance to VCM was first described among enterococci in the late 1980s in Europe. Subsequently, vancomycin-resistant enteococci (VRE) have been observed in many countries. The genes encoding resistance are carried on plasmids that can tranfer themselves from cell to cell and on tranponsons that can jump from plamids to the chromosome. Up to now, at least six resistance operon types are characterized, namely VanA, VanB, VanC, VanD, VanE and VanG. The VanA and VanB operons are detected on plasmids or in the chromosome, whereas the rest are found in the chromosome. In addition, Streptomyces, which is non-pathogenic, non-glycopeptide-producing actinomycete, also shows high-level resistance to VCM. In Streptomyces, novel genes (vanK and vanJ) are characterized with no counterparts found in the resistance clusters of pathogenic bacteria. The expression of vancomycin resistance pathway is induced by the VanS-VanR two component system, and D-Ala-D-Lac or D-Ala-D-Ser dipsipeptides are formed in place of D-Ala-D-Ala dipeptide. Thus, VCM cannot bind to pentadepsipeptide[D-Lac] or pentadepsipeptide[D-Ser]. The D-Ala-D-Lac variation shows high levels of resistance to VCM, especially in VanA type, wheras the D-Ala-D-Ser variation shows low levels of resistance. The modified pepidoglycan can interact with cross-linking enzymes (PBPs), thus cell wall is successfully formed.

## Genes
- ddl (BVAF_475): D-alanine--D-alanine ligase family protein [K01921; EC 6.3.2.4]
- murF (BVAF_139): UDP-N-acetylmuramoyl-tripeptide--D-alanyl-D-alanine ligase [K01929; EC 6.3.2.10]
- mraY (BVAF_140): phospho-N-acetylmuramoyl-pentapeptide-transferase [K01000; EC 2.7.8.13]
- murG (BVAF_143): UDP-N-acetylglucosamine-N-acetylmuramyl-(pentapeptide) pyrophosphoryl-undecaprenol N-acetylglucosamine transferase [K02563; EC 2.4.1.227]
